One subsystem of cokagem C.okamuranus carotenoid curated, a genome-scale metabolic model of Cladosiphon okamuranus: 3 reactions and 6 genes.

1. 4-Coumarate:CoA ligase (AMP-forming)
   4-coumarate + CoA + ATP → 4-coumaroyl-CoA + AMP + diphosphate  (cytosol)
   Genes: (g16417.t1) or (g11358.t1)

2. rxn01178
   3 malonyl-CoA + 3 H+ + 4-coumaroyl-CoA → 4 CoA + naringenin chalcone + 3 CO2  (cytosol)
   Genes: (g16194.t1) or (g5720.t1)

3. Naringenin chalcone isomerase
   naringenin chalcone → (2S)-naringenin  (cytosol)
   Genes: (g7350.t1) or (g7488.t1)

Genes: g16417.t1, g11358.t1, g7350.t1, g7488.t1, g16194.t1, g5720.t1

Subsystem: naringenin biosynthesis (engineered)